MapMan bin: RNA biosynthesis > RNA polymerase II-dependent transcription > transcription initiation > TFIIh basal transcription factor complex > core module > component SSL2/XPB
Species: Oropetium thomaeum
Database: MapMan bin assignment (PLAZA 5.0)
Identifier: 15.3.3.5.1.3
Parent bin: RNA biosynthesis > RNA polymerase II-dependent transcription > transcription initiation > TFIIh basal transcription factor complex > core module

Genes assigned to this bin (1):
- Ot_Chr3_g11531
